Glycerol degradation via glycerol kinase pathway in Rhizobium grahamii

Class: Polyol metabolism. Proteins placed by automatic annotation (unreviewed entries).

Sub-pathway: sn-glycerol 3-phosphate from glycerol
Step 1 of 1: glycerol kinase (EC 2.7.1.30). Genes: glpK (FZ934_10790, A0A5Q0CA30)
  glycerol + ATP = sn-glycerol 3-phosphate + ADP + H(+) [RHEA:21644]
